S-adenosyl-L-methionine biosynthesis in Phaeobacter porticola

Class: Amino-acid biosynthesis. Proteins placed by automatic annotation (unreviewed entries).

Sub-pathway: S-adenosyl-L-methionine from L-methionine
Step 1 of 1: methionine adenosyltransferase (EC 2.5.1.6). Genes: metK (PhaeoP97_02876, A0A1L3I8B3)
  L-methionine + ATP + H2O = S-adenosyl-L-methionine + phosphate + diphosphate [RHEA:21080]
